Pathway: Ascorbate and aldarate metabolism - Labilithrix luteola
KEGG pathway llu00053
Organism: Labilithrix luteola (Prokaryotes > Bacteria > Myxococcota > Labilithrix)
Derived from the reference map by orthology, which does not show that the pathway is active here.
Only part of this genome's gene assignments is listed here.
Class: Metabolism > Carbohydrate metabolism

[UDP-GlcA/GalA biosynthesis, UDP-Glc => UDP-GlcA => UDP-GalA (module M00999, complete in this genome)]
Step 1: UDP-glucose => UDP-glucuronate. UDP-glucose + H2O + 2 NAD+ <=> UDP-glucuronate + 2 NADH + 2 H+ (R00286, EC 1.1.1.22). Catalysed by UDPglucose 6-dehydrogenase: AKJ09_09398.
Step 2: UDP-glucuronate <=> UDP-D-galacturonate (R01385, EC 5.1.3.6). Catalysed by UDP-glucuronate 4-epimerase: AKJ09_09399.

[Further reactions]
- L-Gulonate <=> L-Gulono-1,4-lactone. L-Gulono-1,4-lactone + H2O <=> L-Gulonate (R02933, EC 3.1.1.17). Catalysed by gluconolactonase: AKJ09_05910, AKJ09_05914, AKJ09_08483.
- D-Glucuronolactone <=> D-Glucarate. D-Glucuronolactone + NAD+ + 2 H2O <=> D-Glucarate + NADH + H+ (R02957, EC 1.2.1.3). Catalysed by aldehyde dehydrogenase (NAD+): AKJ09_00486, AKJ09_08174.
- 2,5-Dioxopentanoate <=> 2-Oxoglutarate. 2,5-Dioxopentanoate + NADP+ + H2O <=> 2-Oxoglutarate + NADPH + H+ (R00264, EC 1.2.1.3). Catalysed by aldehyde dehydrogenase (NAD+): AKJ09_00486, AKJ09_08174.

[Modules complete in this genome]
- UDP-GlcA/GalA biosynthesis, UDP-Glc => UDP-GlcA => UDP-GalA (M00999)
